CTP biosynthesis via de novo pathway in Campylobacter upsaliensis

Class: Pyrimidine metabolism. Proteins placed by automatic annotation (unreviewed entries).

Sub-pathway: UDP from UMP (UMPK route)
Step 1 of 1: UMP kinase (EC 2.7.4.22). Genes: pyrH (CT510_06435, A0A5L8V348)
  UMP + ATP = UDP + ADP [RHEA:24400]

Sub-pathway: CTP from UDP
Step 2 of 2: CTP synthase (glutamine hydrolyzing) (EC 6.3.4.2). Genes: pyrG (CT510_08695, A0A5L4YMH8)
  UTP + L-glutamine + ATP + H2O = CTP + L-glutamate + ADP + phosphate + 2 H(+) [RHEA:26426]
  L-glutamine + H2O = L-glutamate + NH4(+) [RHEA:15889]
  UTP + NH4(+) + ATP = CTP + ADP + phosphate + 2 H(+) [RHEA:16597]
